Pathway: Methane metabolism - Corynebacterium axilliensis
KEGG pathway caxi00680
Organism: Corynebacterium axilliensis (Prokaryotes > Bacteria > Actinomycetota > Corynebacterium)
Derived from the reference map by orthology, which does not show that the pathway is active here.
Only part of this genome's gene assignments is listed here.
Class: Metabolism > Energy metabolism

## Reactions
Glycine => L-Serine. 5,10-Methylenetetrahydrofolate + Glycine + H2O <=> Tetrahydrofolate + L-Serine (R00945, EC 2.1.2.1). Catalysed by glycine hydroxymethyltransferase: glyA (ACKFR8_00940).
L-Serine => 5,10-Methylenetetrahydromethanopterin. L-Serine + 5,6,7,8-Tetrahydromethanopterin <=> 5,10-Methylenetetrahydromethanopterin + Glycine + H2O (R09099, EC 2.1.2.1). Catalysed by glycine hydroxymethyltransferase: glyA.
